# Pyrimidine metabolism - Chitinophaga horti
KEGG pathway chor00240
Organism: Chitinophaga horti (Prokaryotes > Bacteria > Bacteroidota > Chitinophaga)
Genes are placed on KEGG's reference pathway by orthology. The organism may not use every step.
Only part of this genome's gene assignments is listed here.
Class: Metabolism > Nucleotide metabolism

Pyrimidine ribonucleotide biosynthesis, UMP => UDP/UTP,CDP/CTP (module M00052, complete in this genome)
(1) UMP <=> UDP. ATP + UMP <=> ADP + UDP (R00158, EC 2.7.4.22). Catalysed by uridylate kinase: pyrH (MKQ68_23090).
(2) UDP <=> UTP. ATP + UDP <=> ADP + UTP (R00156, EC 2.7.4.6). Catalysed by nucleoside-diphosphate kinase: MKQ68_08595.
(3) UTP => CTP. ATP + UTP + Ammonia <=> ADP + Orthophosphate + CTP (R00571, EC 6.3.4.2). Catalysed by CTP synthase: MKQ68_16340. Alternatively: ATP + UTP + L-Glutamine + H2O <=> ADP + Orthophosphate + CTP + L-Glutamate (R00573, EC 6.3.4.2). Catalysed by CTP synthase: MKQ68_16340.
(4) CTP <=> CDP. ATP + CDP <=> ADP + CTP (R00570, EC 2.7.4.6). Catalysed by nucleoside-diphosphate kinase: MKQ68_08595.

Deoxyribonucleotide biosynthesis, ADP/GDP/CDP/UDP => dATP/dGTP/dCTP/dUTP (module M00053, complete in this genome)
(1) ADP => dADP. dADP + Thioredoxin disulfide + H2O <=> Thioredoxin + ADP (R02017, EC 1.17.4.1). Catalysed by ribonucleoside-diphosphate reductase alpha chain: MKQ68_15705, MKQ68_24030; ribonucleoside-diphosphate reductase beta chain: MKQ68_15700.
(2) dADP => dATP. ATP + dADP <=> ADP + dATP (R01137, EC 2.7.4.6). Catalysed by nucleoside-diphosphate kinase: MKQ68_08595.
(3) New starting compound: GDP => dGDP. dGDP + Thioredoxin disulfide + H2O <=> GDP + Thioredoxin (R02019, EC 1.17.4.1). Catalysed by ribonucleoside-diphosphate reductase alpha chain: MKQ68_15705, MKQ68_24030; ribonucleoside-diphosphate reductase beta chain: MKQ68_15700.
(4) dGDP => dGTP. ATP + dGDP <=> ADP + dGTP (R01857, EC 2.7.4.6). Catalysed by nucleoside-diphosphate kinase: MKQ68_08595.
(5) New starting compound: CDP => dCDP. dCDP + Thioredoxin disulfide + H2O <=> Thioredoxin + CDP (R02024, EC 1.17.4.1). Catalysed by ribonucleoside-diphosphate reductase alpha chain: MKQ68_15705, MKQ68_24030; ribonucleoside-diphosphate reductase beta chain: MKQ68_15700.
(6) dCDP <=> dCTP. ATP + dCDP <=> ADP + dCTP (R02326, EC 2.7.4.6). Catalysed by nucleoside-diphosphate kinase: MKQ68_08595.
(7) New starting compound: UDP => dUDP. dUDP + Thioredoxin disulfide + H2O <=> Thioredoxin + UDP (R02018, EC 1.17.4.1). Catalysed by ribonucleoside-diphosphate reductase alpha chain: MKQ68_15705, MKQ68_24030; ribonucleoside-diphosphate reductase beta chain: MKQ68_15700.
(8) dUDP <=> dUTP. ATP + dUDP <=> ADP + dUTP (R02331, EC 2.7.4.6). Catalysed by nucleoside-diphosphate kinase: MKQ68_08595.

De novo pyrimidine biosynthesis, glutamine (+ PRPP) => UMP (module M00051, partly present)
(1) L-Glutamine => Carbamoyl phosphate. 2 ATP + L-Glutamine + HCO3- + H2O <=> 2 ADP + Orthophosphate + L-Glutamate + Carbamoyl phosphate (R00575, EC 6.3.5.5). Catalysed by carbamoyl-phosphate synthase large subunit: carB (MKQ68_23250); carbamoyl-phosphate synthase small subunit: carA (MKQ68_01170).
(2) Carbamoyl phosphate => N-Carbamoyl-L-aspartate. Carbamoyl phosphate + L-Aspartate <=> Orthophosphate + N-Carbamoyl-L-aspartate (R01397, EC 2.1.3.2). Catalysed by aspartate carbamoyltransferase catalytic subunit: MKQ68_08255.
(3) N-Carbamoyl-L-aspartate <=> (S)-Dihydroorotate. (S)-Dihydroorotate + H2O <=> N-Carbamoyl-L-aspartate (R01993, EC 3.5.2.3). Catalysed by dihydroorotase: MKQ68_06775, MKQ68_18290.
(4) (S)-Dihydroorotate <=> Orotate. (S)-Dihydroorotate + Quinone <=> Orotate + Hydroquinone (R01868, EC 1.3.5.2). Catalysed by dihydroorotate dehydrogenase: MKQ68_18370.
(5) Orotate + 5-Phospho-alpha-D-ribose 1-diphosphate <=> Orotidine 5'-phosphate. Orotidine 5'-phosphate + Diphosphate <=> Orotate + 5-Phospho-alpha-D-ribose 1-diphosphate (R01870, EC 2.4.2.10). Catalysed by orotate phosphoribosyltransferase: pyrE (MKQ68_04030).
(6) Orotidine 5'-phosphate => UMP. Orotidine 5'-phosphate <=> UMP + CO2 (R00965, EC 4.1.1.23). Catalysed by orotidine-5'-phosphate decarboxylase: pyrF (MKQ68_02710).

Pyrimidine deoxyribonucleotide biosynthesis, UDP => dTTP (module M00938, partly present)
(1) UDP => dUDP. Reaction R02018 (MKQ68_15705, MKQ68_24030, MKQ68_15700), as in step 7 of module M00053.
(2) dUDP <=> dUTP. Reaction R02331 (MKQ68_08595), as in step 8 of module M00053.
(3) dUTP => dUMP. dUTP + H2O <=> dUMP + Diphosphate (R02100, EC 3.6.1.23). Catalysed by dUTP diphosphatase: dut (MKQ68_19565).
(4) dUMP => dTMP. dUMP + 5,10-Methylenetetrahydrofolate <=> Dihydrofolate + dTMP (R02101, EC 2.1.1.45). Catalysed by thymidylate synthase: MKQ68_14750.
(5) dTMP => dTDP. Reaction R02094.
(6) dTDP <=> dTTP. ATP + dTDP <=> ADP + dTTP (R02093, EC 2.7.4.6). Catalysed by nucleoside-diphosphate kinase: MKQ68_08595.

Further reactions
Uracil => UMP. UMP + Diphosphate <=> Uracil + 5-Phospho-alpha-D-ribose 1-diphosphate (R00966, EC 2.4.2.9). Catalysed by uracil phosphoribosyltransferase: upp (MKQ68_19510); pyrimidine operon attenuation protein / uracil phosphoribosyltransferase: pyrR (MKQ68_08250), MKQ68_13250.
UMP => Uridine. UMP + H2O <=> Uridine + Orthophosphate (R00963, EC 3.1.3.5). Catalysed by 5'/3'-nucleotidase: surE (MKQ68_05580), surE (MKQ68_18125).
Uridine <=> Uracil. Uridine + Orthophosphate <=> Uracil + alpha-D-Ribose 1-phosphate (R01876, EC 2.4.2.3). Catalysed by uridine phosphorylase: MKQ68_12140.
dUMP => Deoxyuridine. dUMP + H2O <=> Deoxyuridine + Orthophosphate (R02102, EC 3.1.3.5). Catalysed by 5'/3'-nucleotidase: surE.
Deoxyuridine => dUMP. ATP + Deoxyuridine <=> ADP + dUMP (R02099, EC 2.7.1.21). Catalysed by thymidine kinase: MKQ68_00590.
Deoxyuridine <=> Uracil. Deoxyuridine + Orthophosphate <=> Uracil + 2-Deoxy-D-ribose 1-phosphate (R02484, EC 2.4.2.3). Catalysed by uridine phosphorylase: MKQ68_12140.
dTMP => Thymidine. dTMP + H2O <=> Thymidine + Orthophosphate (R01569, EC 3.1.3.5). Catalysed by 5'/3'-nucleotidase: surE.
Thymidine => dTMP. ATP + Thymidine <=> ADP + dTMP (R01567, EC 2.7.1.21). Catalysed by thymidine kinase: MKQ68_00590.
CMP => Cytidine. CMP + H2O <=> Cytidine + Orthophosphate (R00511, EC 3.1.3.5). Catalysed by 5'/3'-nucleotidase: surE.
CMP <=> CDP. ATP + CMP <=> ADP + CDP (R00512, EC 2.7.4.25). Catalysed by CMP/dCMP kinase: cmk (MKQ68_16405).
dCMP => Deoxycytidine. dCMP + H2O <=> Deoxycytidine + Orthophosphate (R01664, EC 3.1.3.5). Catalysed by 5'/3'-nucleotidase: surE.
Deoxycytidine => dCMP. ATP + Deoxycytidine <=> ADP + dCMP (R01666, EC 2.7.1.74). Catalysed by deoxyadenosine/deoxycytidine kinase: MKQ68_17365.
dCMP <=> dCDP. ATP + dCMP <=> ADP + dCDP (R01665, EC 2.7.4.25). Catalysed by CMP/dCMP kinase: cmk.
2'-Deoxy-5-hydroxymethylcytidine-5'-diphosphate => 2'-Deoxy-5-hydroxymethylcytidine-5'-triphosphate. 2'-Deoxy-5-hydroxymethylcytidine-5'-diphosphate + ATP <=> 2'-Deoxy-5-hydroxymethylcytidine-5'-triphosphate + ADP (R00139, EC 2.7.4.6). Catalysed by nucleoside-diphosphate kinase: MKQ68_08595.
Deoxycytidine => Deoxyuridine. Deoxycytidine + H2O <=> Deoxyuridine + Ammonia (R02485, EC 3.5.4.5). Catalysed by cytidine deaminase: MKQ68_14690.
dCTP => dUTP. dCTP + H2O <=> dUTP + Ammonia (R02325, EC 3.5.4.13). Catalysed by dCTP deaminase: dcd (MKQ68_03820).
Cytidine => Uridine. Cytidine + H2O <=> Uridine + Ammonia (R01878, EC 3.5.4.5). Catalysed by cytidine deaminase: MKQ68_14690.
3'-UMP => Uridine. 3'-UMP + H2O <=> Uridine + Orthophosphate (R01877, EC 3.1.3.6). Catalysed by 5'/3'-nucleotidase: surE.
3'-CMP => Cytidine. 3'-CMP + H2O <=> Cytidine + Orthophosphate (R02370, EC 3.1.3.6). Catalysed by 5'/3'-nucleotidase: surE.

Modules complete in this genome
Pyrimidine ribonucleotide biosynthesis, UMP => UDP/UTP,CDP/CTP (M00052)
Deoxyribonucleotide biosynthesis, ADP/GDP/CDP/UDP => dATP/dGTP/dCTP/dUTP (M00053)
